L-lysine biosynthesis via AAA pathway in Paracoccus homiensis

Class: Amino-acid biosynthesis. Proteins placed by automatic annotation (unreviewed entries).

Sub-pathway: L-lysine from L-alpha-aminoadipate (fungal route)
Step 3 of 3: saccharopine dehydrogenase (NAD(+), L-lysine-forming) (EC 1.5.1.7). Genes: SAMN04489858_102406 (A0A1I0AYC7)
  L-saccharopine + NAD(+) + H2O = L-lysine + 2-oxoglutarate + NADH + H(+) [RHEA:12440]
